L-phenylalanine degradation in Flavobacterium columnare ATCC 49512

Class: Amino-acid degradation. Proteins placed by automatic annotation (unreviewed entries).

Other members. Genes: FCOL_05705 (G8XAA8)
